Organism: Parasynechococcus marenigrum WH 8102. Proteins placed by automatic annotation (unreviewed entries).

Sub-pathway: chorismate from D-erythrose 4-phosphate and phosphoenolpyruvate
Step 1 of 7: 3-deoxy-7-phosphoheptulonate synthase (EC 2.5.1.54). Genes: aroF (SYNW2499, Q7U3D3)
  D-erythrose 4-phosphate + phosphoenolpyruvate + H2O = 7-phospho-2-dehydro-3-deoxy-D-arabino-heptonate + phosphate [RHEA:14717]
Step 4 of 7: shikimate dehydrogenase (NADP(+)) (EC 1.1.1.25). Genes: aroE (SYNW2509, Q7U3C3)
  shikimate + NADP(+) = 3-dehydroshikimate + NADPH + H(+) [RHEA:17737]

Pathway: chorismate biosynthesis (metabolic intermediate biosynthesis) in Parasynechococcus marenigrum WH 8102.
